Vitamin B6 metabolism in unclassified Clostridiales 4 (metagenomic species pangenome msp_0556)
Subsystem of Gut microbiome atlas model msp_0556, a genome-scale metabolic model of unclassified Clostridiales 4 (metagenomic species pangenome msp_0556). It holds 4 reactions.
The model file names no subsystems; reactions are grouped by the subsystem or pathway that their identifiers have in BiGG, VMH, KEGG or MetaCyc, so a group may be only a fragment of its pathway.

- ATP + Pyridoxal → ADP + Pyridoxal phosphate in the cytosol. ATP:pyridoxal 5'-phosphotransferase (EC 2.7.1.35), no gene assigned.
- ATP + Pyridoxol → ADP + Pyridoxine phosphate in the cytosol. ATP:pyridoxal 5'-phosphotransferase (EC 2.7.1.35), no gene assigned.
- ATP + PM → ADP + Pyridoxamine phosphate in the cytosol. ATP:pyridoxal 5'-phosphotransferase (EC 2.7.1.35), no gene assigned.
- 2-Oxoglutarate + 4-(Phosphonooxy)-threonine ⇌ L-Glutamate + 2-Oxo-3-hydroxy-4-phosphobutanoate in the cytosol. O-Phospho-4-hydroxy-L-threonine:2-oxoglutarate aminotransferase (EC 2.6.1.52), no gene assigned.